# Arthrobacter nitrophenolicus RYTS.RCD

Carbohydrate-active enzymes of this genome, by CAZy family (locus or protein name [GenBank protein]).
Taxonomy ID: 683150
Lineage: cellular organisms; Bacteria; Bacillati; Actinomycetota; Actinomycetes; Micrococcales; Micrococcaceae; Arthrobacter
Glycoside Hydrolases (GH) in 76 proteins; GlycosylTransferases (GT) in 45 proteins; Polysaccharide Lyases (PL) in 6 proteins; Carbohydrate Esterases (CE) in 9 proteins; Carbohydrate-Binding Modules (CBM) in 13 proteins

GH1 (3): ACJJV6_09730 [XLF95019.1]; ACJJV6_04790 [XLF94098.1]; ACJJV6_01965 [XLF93564.1]
GH2 (2): ACJJV6_08600 [XLF94805.1]; ACJJV6_06865 [XLF94484.1]
GH3 (3): ACJJV6_11055 [XLF91621.1]; ACJJV6_11400 [XLF95159.1]; ACJJV6_01510 [XLF95069.1]
GH4 (1): ACJJV6_01550 [XLF93486.1]
GH13 (10): ACJJV6_12835 [XLF91947.1]; ACJJV6_02250 [XLF95076.1]; ACJJV6_09885 [XLF95048.1]; ACJJV6_11775 [XLF91750.1]; ACJJV6_10590 [XLF91535.1]; ACJJV6_01585 (TreY) [XLF93492.1]; ACJJV6_11820 [XLF91756.1]; ACJJV6_11780 (TreS) [XLF91751.1]; ACJJV6_09750 (TreS) [XLF95023.1]; ACJJV6_07555 [XLF94615.1]
GH15 (3): ACJJV6_12865 [XLF91953.1]; ACJJV6_06785 [XLF94473.1]; ACJJV6_04775 [XLF94095.1]
GH16 (1): ACJJV6_03150 [XLF93789.1]
GH25 (1): ACJJV6_00545 [XLF93299.1]
GH26 (3): ACJJV6_12385 [XLF91861.1]; ACJJV6_03035 [XLF93767.1]; ACJJV6_06580 (OpgC) [XLF94434.1]
GH29 (1): ACJJV6_12725 [XLF91925.1]
GH32 (6): ACJJV6_03025 [XLF93765.1]; ACJJV6_05790 [XLF94288.1]; ACJJV6_02965 [XLF93753.1]; ACJJV6_18600 [XLF93021.1]; ACJJV6_11155 [XLF91639.1]; ACJJV6_05785 [XLF94287.1]
GH35 (1): ACJJV6_04955 [XLF94129.1]
GH36 (1): ACJJV6_04535 [XLF94050.1]
GH38 (1): ACJJV6_12105 [XLF91810.1]
GH42 (2): ACJJV6_04245 [XLF93999.1]; ACJJV6_04490 [XLF94042.1]
GH43 (5): ACJJV6_03405 [XLF93835.1]; ACJJV6_08155 [XLF94728.1]; ACJJV6_08175 [XLF94732.1]; ACJJV6_08190 [XLF94734.1]; ACJJV6_03425 [XLF93839.1]
GH43+CBM91 (1): ACJJV6_09990 [XLF91426.1]
GH49 (2): ACJJV6_12830 [XLF91946.1]; ACJJV6_12860 [XLF91952.1]
GH51 (2): ACJJV6_08185 [XLF95121.1]; ACJJV6_09635 [XLF95139.1]
GH55 (1): ACJJV6_09710 [XLF95015.1]
GH63 (2): ACJJV6_12635 [XLF91907.1]; ACJJV6_12605 (fragment) [XLF91901.1]
GH65 (2): ACJJV6_18485 [XLF92999.1]; ACJJV6_10145 [XLF91455.1]
GH68 (1): ACJJV6_10555 [XLF91528.1]
GH76 (1): ACJJV6_11160 [XLF91640.1]
GH77 (1): ACJJV6_09875 (MalQ) [XLF95046.1]
GH91 (2): ACJJV6_02955 [XLF93751.1]; ACJJV6_02990 [XLF93758.1]
GH146 (1): ACJJV6_08770 [XLF94837.1]
GH159 (1): ACJJV6_06175 [XLF94361.1]
GH172 (1): ACJJV6_03020 [XLF93764.1]
GH176 (4): ACJJV6_11005 [XLF91611.1]; ACJJV6_12640 [XLF91908.1]; ACJJV6_16740 [XLF92671.1]; ACJJV6_05510 [XLF94234.1]
GH184 (1): ACJJV6_01165 [XLF93413.1]
GH188 (1): ACJJV6_12795 [XLF91939.1]
GHnc (1): ACJJV6_16665 [XLF92656.1]
GHnc+CBM50 (1): ACJJV6_12510 (fragment) [XLF91884.1]
GT2 (17): ACJJV6_00575 [XLF93305.1]; ACJJV6_00625 [XLF93315.1]; ACJJV6_12450 [XLF91872.1]; ACJJV6_10265 [XLF91478.1]; ACJJV6_01675 [XLF93509.1]; ACJJV6_00580 [XLF93306.1]; ACJJV6_05900 [XLF94308.1]; ACJJV6_04855 [XLF94110.1]; ACJJV6_07935 [XLF94688.1]; ACJJV6_12465 [XLF91875.1]; ACJJV6_12455 [XLF91873.1]; ACJJV6_03120 [XLF93784.1]; ACJJV6_00585 [XLF93307.1]; ACJJV6_18575 [XLF93016.1]; ACJJV6_00565 [XLF93303.1]; ACJJV6_00230 [XLF93242.1]; ACJJV6_17560 [XLF92824.1]
GT4 (9): ACJJV6_13695 [XLF92109.1]; ACJJV6_01555 (MshA) [XLF93487.1]; ACJJV6_14865 [XLF92325.1]; ACJJV6_10330 [XLF91491.1]; ACJJV6_11000 [XLF91610.1]; ACJJV6_17340 (GlgA) [XLF92781.1]; ACJJV6_11430 [XLF91687.1]; ACJJV6_17900 [XLF92889.1]; ACJJV6_03250 [XLF93808.1]
GT9 (3): ACJJV6_10320 [XLF91489.1]; ACJJV6_17400 [XLF92793.1]; ACJJV6_17395 [XLF92792.1]
GT20 (1): ACJJV6_11845 [XLF91761.1]
GT26 (2): ACJJV6_00235 [XLF93243.1]; ACJJV6_03255 [XLF93809.1]
GT28 (2): ACJJV6_16565 [XLF92637.1]; ACJJV6_15865 (MurG) [XLF92511.1]
GT35 (1): ACJJV6_11770 (GlgP) [XLF91749.1]
GT39 (1): ACJJV6_14260 [XLF92214.1]
GT51 (2): ACJJV6_04940 [XLF94126.1]; ACJJV6_04580 [XLF94058.1]
GT119 (2): ACJJV6_15860 (FtsW) [XLF92510.1]; ACJJV6_07995 [XLF94699.1]
GTnc (5): ACJJV6_03245 (fragment) [XLF93807.1]; ACJJV6_03240 [XLF93806.1]; ACJJV6_09015 (fragment) [XLF94884.1]; ACJJV6_10325 [XLF91490.1]; ACJJV6_14205 [XLF92204.1]
PL1 (3): ACJJV6_09960 [XLF91420.1]; ACJJV6_05245 [XLF94184.1]; ACJJV6_13775 [XLF92125.1]
PL1+CE8 (1): ACJJV6_09965 [XLF91421.1]
PL11 (1): ACJJV6_09925 [XLF95056.1]
CE4 (1): ACJJV6_18355 [XLF92976.1]
CE9 (1): ACJJV6_05735 [XLF94277.1]
CE12 (2): ACJJV6_04205 (fragment) [XLF93991.1]; ACJJV6_04210 (fragment) [XLF93992.1]
CE12+CE8 (1): ACJJV6_05250 [XLF94185.1]
CE12+PL11 (1): ACJJV6_07660 [XLF94636.1]
CE14 (1): ACJJV6_14100 (McA) [XLF92187.1]
CBM48+GH13 (4): ACJJV6_11750 (GlgX) [XLF91745.1]; ACJJV6_11785 [XLF91752.1]; ACJJV6_01590 (GlgX) [XLF93493.1]; ACJJV6_01580 (TreZ) [XLF93491.1]
CBM50 (3): ACJJV6_18300 [XLF92965.1]; ACJJV6_00680 (fragment) [XLF93325.1]; ACJJV6_02425 [XLF93651.1]
CBM50+CBM50+CBM50+GH23 (1): ACJJV6_15790 [XLF92496.1]
CBM96 (2): ACJJV6_02435 [XLF93653.1]; ACJJV6_03145 [XLF93788.1]
CBM96+GH16 (1): ACJJV6_08745 [XLF94832.1]